Organism: Rattus norvegicus (translated from human by orthology)

Regulation collected from pathway and interaction resources:
- Srebf1 (Sterol regulatory element-binding protein 1) induces transcription of [this gene product] [ExTRI, NTNU.Curated; PMID 22493063]

Target: A0A8I6ASK6
Identifier: A0A8I6ASK6